Cytoskeleton organisation > microtubular network > microtubule Tubulin heterodimer formation > gamma-Tubulin Ring Complex (gamma-TuRC) > component *(GCP3)
Solanum tuberosum, MapMan bin assignment (Mercator4 v7, UniTato)

Identifier: 20.1.2.1.3
Parent bin: Cytoskeleton organisation > microtubular network > microtubule Tubulin heterodimer formation > gamma-Tubulin Ring Complex (gamma-TuRC)

Genes assigned to this bin (1):
- Soltu.DM.09G004190
